Menaquinone biosynthesis in Fontibacillus phaseoli

Class: Quinol/quinone metabolism. Proteins placed by automatic annotation (unreviewed entries).

Sub-pathway: menaquinol from 1,4-dihydroxy-2-naphthoate
Step 2 of 2: demethylmenaquinone methyltransferase (EC 2.1.1.163). Genes: menG (DFP94_101850, A0A369BNY4)
  a 2-demethylmenaquinol + S-adenosyl-L-methionine = a menaquinol + S-adenosyl-L-homocysteine + H(+) [RHEA:42640]

Not placed at a step:
Member: futalosine hydrolase (EC 3.2.2.26). Genes: mqnB (DFP94_11048, A0A369B8X5)
  futalosine + H2O = dehypoxanthine futalosine + hypoxanthine [RHEA:25904]
Member: aminodeoxyfutalosine synthase (EC 2.5.1.120). Genes: mqnE (DFP94_104129, A0A369BGI3)
  3-[(1-carboxyvinyl)-oxy]benzoate + S-adenosyl-L-methionine + H2O = 6-amino-6-deoxyfutalosine + hydrogencarbonate + L-methionine + H(+) [RHEA:33075]
Member: cyclic dehypoxanthinyl futalosine synthase (EC 1.21.98.1). Genes: mqnC (DFP94_109139, A0A369B7X5)
  dehypoxanthine futalosine + S-adenosyl-L-methionine = cyclic dehypoxanthinylfutalosinate + 5'-deoxyadenosine + L-methionine + H(+) [RHEA:33083]
Member: 5,8-dihydroxy-2-naphthoate synthase (EC 4.1.99.29). Genes: mqnD (DFP94_11049, A0A369B8R8)
  cyclic dehypoxanthinylfutalosinate = 1,4-dihydroxy-6-naphthoate + dihydroxyacetone [RHEA:33087]
Member: chorismate dehydratase (EC 4.2.1.151). Genes: mqnA (DFP94_101853, A0A369BRN7)
  chorismate = 3-[(1-carboxyvinyl)-oxy]benzoate + H2O [RHEA:40051]
Other members. Genes: DFP94_11157 (A0A369B5B5), DFP94_11149 (A0A369B5B7)
